Lysine biosynthesis in Soonwooa buanensis DSM 22323
Subsystem of EMBL GEMs Soonwooa buanensis DSM 22323, a genome-scale metabolic model of Soonwooa buanensis DSM 22323. It holds 4 reactions and 3 genes.
The model file names no subsystems; reactions are grouped by the subsystem or pathway that their identifiers have in BiGG, VMH, KEGG or MetaCyc, so a group may be only a fragment of its pathway.

1. Dihydrodipicolinate reductase (NADH) reversible (DHDPRx_r), EC 1.3.1.26
   2,3-Dihydrodipicolinate + H+ + NADH <=> NAD+ + 2,3,4,5-Tetrahydrodipicolinate  (cytosol)
   Genes: WP_079666105.1

2. L-2,3,4,5-tetrahydrodipicolinate N2-acetyltransferase (THPAT), EC 2.3.1.89
   Acetyl-CoA + H2O + 2,3,4,5-Tetrahydrodipicolinate => CoA + N-Acetyl-L-2-amino-6-oxopimelate  (cytosol)
   Genes: WP_079668295.1

3. E N-acetyl-L,L-diaminopimelate aminotransferase (ADAPAT), EC 2.6.1.-
   L-Glutamate + N-Acetyl-L-2-amino-6-oxopimelate <=> 2-Oxoglutarate + N6-Acetyl-LL-2,6-diaminoheptanedioate  (cytosol)
   Genes: WP_079668352.1

4. N-acetyl-L,L-diaminopimelate deacetylase (DAPDA), EC 3.5.1.47
   H2O + N6-Acetyl-LL-2,6-diaminoheptanedioate <=> LL-2,6-Diaminoheptanedioate + Acetate  (cytosol)

Genes: WP_079668352.1, WP_079666105.1, WP_079668295.1